# FGF1
Organism: Canis lupus familiaris
Protein name: Fibroblast growth factor 1 (Fragment)

Receptors in cell-cell communication lists:
CD44 (CD44 antigen (Fragment)): listed by ConnectomeDB2025; inferred from the human pair; PMID 29812912
CSPG4: listed by ConnectomeDB2025; inferred from the human pair; PMID 29812912
FGFR1: listed by ConnectomeDB2025; inferred from the human pair; PMID 10336501, 11032250, 16597617, 22442730, 24509440, 8663044, 8756477
FGFR2: listed by ConnectomeDB2025; inferred from the human pair; PMID 10618369, 11069186, 16597617
FGFR3: listed by ConnectomeDB2025; inferred from the human pair; PMID 14732692, 16597617, 21894939, 24509440
FGFR4: listed by ConnectomeDB2025; inferred from the human pair; PMID 10336501, 10736564, 16597617, 22442730, 8663044
ITGAV: listed by ConnectomeDB2025; inferred from the human pair; PMID 18441324
ITGB3: listed by ConnectomeDB2025; inferred from the human pair; PMID 18441324, 20422052
NRP1: listed by ConnectomeDB2025; inferred from the human pair; PMID 15695515
SDC2: listed by ConnectomeDB2025; inferred from the human pair; PMID 7524669